A KEGG organism pathway
Organism: Isoalcanivorax pacificus (Prokaryotes > Bacteria > other Gammaproteobacteria > Isoalcanivorax)
Genes are placed on KEGG's reference pathway by orthology. The organism may not use every step.

## Genes
S7S_15470: DNA polymerase III subunit epsilon [K02342; EC 2.7.7.7]
S7S_09810: DNA polymerase III subunit epsilon [K02342; EC 2.7.7.7]
dnaE (S7S_12025): DNA polymerase III subunit alpha [K02337; EC 2.7.7.7]
S7S_07425: DNA polymerase III subunits gamma and tau [K02343; EC 2.7.7.7]
S7S_08460: DNA polymerase III subunit delta' [K02341; EC 2.7.7.7]
S7S_13620: DNA polymerase III subunit delta [K02340; EC 2.7.7.7]
S7S_03545: DNA polymerase III subunit chi [K02339; EC 2.7.7.7]
S7S_00010: DNA polymerase III subunit beta [K02338; EC 2.7.7.7]
S7S_15635: DNA helicase, DnaB type [K02314; EC 5.6.2.3]
S7S_15030: DNA primase [K02316; EC 2.7.7.101]
S7S_02995: single-stranded DNA-binding protein [K03111]
S7S_14300: single-stranded DNA-binding protein [K03111]
S7S_09815: RNase H [K03469; EC 3.1.26.4]
S7S_12030: ribonuclease H [K03470; EC 3.1.26.4]
S7S_17630: DNA polymerase I superfamily protein [K02335; EC 2.7.7.7]
ligA (S7S_06500): NAD-dependent DNA ligase LigA [K01972; EC 6.5.1.2]

The pathway described above: DNA replication - Isoalcanivorax pacificus
KEGG pathway apac03030
Class: Genetic Information Processing > Replication and repair

A complex network of interacting proteins and enzymes is required for DNA replication. Generally, DNA replication follows a multistep enzymatic pathway. At the DNA replication fork, a DNA helicase (DnaB or MCM complex) precedes the DNA synthetic machinery and unwinds the duplex parental DNA in cooperation with the SSB or RPA. On the leading strand, replication occurs continuously in a 5 to 3 direction, whereas on the lagging strand, DNA replication occurs discontinuously by synthesis and joining of short Okazaki fragments. In prokaryotes, the leading strand replication apparatus consists of a DNA polymerase (pol III core), a sliding clamp (beta), and a clamp loader (gamma delta complex). The DNA primase (DnaG) is needed to form RNA primers. Normally, during replication of the lagging-strand DNA template, an RNA primer is removed either by an RNase H or by the 5 to 3 exonuclease activity of DNA pol I, and the DNA ligase joins the Okazaki fragments. In eukaryotes, three DNA polymerases (alpha, delta, and epsilon) have been identified. DNA primase forms a permanent complex with DNA polymerase alpha. PCNA and RFC function as a clamp and a clamp loader. FEN 1 and RNase H1 remove the RNA from the Okazaki fragments and DNA ligase I joins the DNA.
